Cell cycle organisation > mitosis and meiosis > meiotic recombination > DNA strand exchange > RPA presynaptic filament assembly factor complex
Anthoceros agrestis, MapMan bin assignment (PLAZA 5.0)

Identifier: 13.3.5.4.4
Parent bin: Cell cycle organisation > mitosis and meiosis > meiotic recombination > DNA strand exchange
Child terms with annotated genes: Cell cycle organisation > mitosis and meiosis > meiotic recombination > DNA strand exchange > RPA presynaptic filament assembly factor complex > component RPA1 (2); Cell cycle organisation > mitosis and meiosis > meiotic recombination > DNA strand exchange > RPA presynaptic filament assembly factor complex > component RPA2 (1); Cell cycle organisation > mitosis and meiosis > meiotic recombination > DNA strand exchange > RPA presynaptic filament assembly factor complex > component RPA3 (2)

Cell cycle organisation > mitosis and meiosis > meiotic recombination > DNA strand exchange > RPA presynaptic filament assembly factor complex > component RPA1 (2):
AagrBONN_evm.TU.Sc2ySwM_228.2389 AagrBONN_evm.TU.Sc2ySwM_362.479

Cell cycle organisation > mitosis and meiosis > meiotic recombination > DNA strand exchange > RPA presynaptic filament assembly factor complex > component RPA2 (1):
AagrBONN_evm.TU.Sc2ySwM_362.752

Cell cycle organisation > mitosis and meiosis > meiotic recombination > DNA strand exchange > RPA presynaptic filament assembly factor complex > component RPA3 (2):
AagrBONN_evm.TU.Sc2ySwM_362.2757, AagrBONN_evm.TU.Sc2ySwM_117.343
